Pathway: Lipopolysaccharide biosynthesis - Legionella antarctica
KEGG pathway lant00540
Organism: Legionella antarctica (Prokaryotes > Bacteria > other Gammaproteobacteria > Legionella)
The steps and any description are KEGG's general ones. This genome's genes are matched to them by orthology.
Only part of this genome's gene assignments is listed here.
Class: Metabolism > Glycan biosynthesis and metabolism

[KDO2-lipid A biosynthesis, Raetz pathway, LpxL-LpxM type (module M00060, partly present)]
1. UDP-N-acetyl-alpha-D-glucosamine => UDP-3-O-(3-hydroxytetradecanoyl)-N-acetylglucosamine. (3R)-3-Hydroxytetradecanoyl-[acyl-carrier protein] + UDP-N-acetyl-alpha-D-glucosamine <=> Acyl-carrier protein + UDP-3-O-(3-hydroxytetradecanoyl)-N-acetylglucosamine (R04567, EC 2.3.1.129). Catalysed by UDP-N-acetylglucosamine acyltransferase: lpxA (TUM19329_05460), TUM19329_29620.
2. UDP-3-O-(3-hydroxytetradecanoyl)-N-acetylglucosamine => UDP-3-O-(3-hydroxytetradecanoyl)-D-glucosamine. UDP-3-O-(3-hydroxytetradecanoyl)-N-acetylglucosamine + H2O <=> UDP-3-O-(3-hydroxytetradecanoyl)-D-glucosamine + Acetate (R04587, EC 3.5.1.108). Catalysed by UDP-3-O-[3-hydroxymyristoyl] N-acetylglucosamine deacetylase: lpxC (TUM19329_06180).
3. UDP-3-O-(3-hydroxytetradecanoyl)-D-glucosamine => UDP-2,3-bis(3-hydroxytetradecanoyl)glucosamine. UDP-3-O-(3-hydroxytetradecanoyl)-D-glucosamine + (3R)-3-Hydroxytetradecanoyl-[acyl-carrier protein] <=> UDP-2,3-bis(3-hydroxytetradecanoyl)glucosamine + Acyl-carrier protein (R04550, EC 2.3.1.191). Catalysed by UDP-3-O-[3-hydroxymyristoyl] glucosamine N-acyltransferase: lpxD1 (TUM19329_02060), lpxD (TUM19329_05440), lpxD2 (TUM19329_29610).
4. UDP-2,3-bis(3-hydroxytetradecanoyl)glucosamine => Lipid X. UDP-2,3-bis(3-hydroxytetradecanoyl)glucosamine + H2O <=> UMP + Lipid X (R04549, EC 3.6.1.54). Catalysed by UDP-2,3-diacylglucosamine hydrolase: lpxH (TUM19329_18790).
5. UDP-2,3-bis(3-hydroxytetradecanoyl)glucosamine + Lipid X => Lipid A disaccharide. UDP-2,3-bis(3-hydroxytetradecanoyl)glucosamine + Lipid X <=> UDP + Lipid A disaccharide (R04606, EC 2.4.1.182). Catalysed by lipid-A-disaccharide synthase: lpxB1 (TUM19329_16770), lpxB2 (TUM19329_29600).
6. Lipid A disaccharide => 2,3,2'3'-Tetrakis(3-hydroxytetradecanoyl)-D-glucosaminyl-1,6-beta-D-glucosamine 1,4'-bisphosphate. ATP + Lipid A disaccharide <=> ADP + 2,3,2'3'-Tetrakis(3-hydroxytetradecanoyl)-D-glucosaminyl-1,6-beta-D-glucosamine 1,4'-bisphosphate (R04657, EC 2.7.1.130). Catalysed by tetraacyldisaccharide 4'-kinase: lpxK (TUM19329_25180).
7. 2,3,2'3'-Tetrakis(3-hydroxytetradecanoyl)-D-glucosaminyl-1,6-beta-D-glucosamine 1,4'-bisphosphate => 3-Deoxy-D-manno-octulosonyl-lipid IV(A). 2,3,2'3'-Tetrakis(3-hydroxytetradecanoyl)-D-glucosaminyl-1,6-beta-D-glucosamine 1,4'-bisphosphate + CMP-3-deoxy-D-manno-octulosonate <=> 3-Deoxy-D-manno-octulosonyl-lipid IV(A) + CMP (R04658, EC 2.4.99.12). Catalysed by 3-deoxy-D-manno-octulosonic-acid transferase: kdtA (TUM19329_07710).
8. 3-Deoxy-D-manno-octulosonyl-lipid IV(A) => KDO2-lipid IVA. 3-Deoxy-D-manno-octulosonyl-lipid IV(A) + CMP-3-deoxy-D-manno-octulosonate <=> KDO2-lipid IVA + CMP (R05074, EC 2.4.99.13). Catalysed by 3-deoxy-D-manno-octulosonic-acid transferase: kdtA.
9. KDO2-lipid IVA => Lauroyl-KDO2-lipid IV(A). Dodecanoyl-[acyl-carrier protein] + KDO2-lipid IVA <=> Lauroyl-KDO2-lipid IV(A) + Acyl-carrier protein (R05146, EC 2.3.1.241). Catalysed by Kdo2-lipid IVA lauroyltransferase/acyltransferase: waaM_1 (TUM19329_04010), waaM_2 (TUM19329_29660), waaM_3 (TUM19329_29670).
10. Lauroyl-KDO2-lipid IV(A) => KDO2-lipid A. Reaction R05075.

[Further reactions]
- Lipid IIA => Lipid IIB. Palmitoylphosphatidylcholine + Lipid IIA <=> 2-Acyl-sn-glycero-3-phosphocholine + Lipid IIB (R12206, EC 2.3.1.251). Catalysed by lipid IVA palmitoyltransferase: pagP (TUM19329_03200).
- 2,3,2'3'-Tetrakis(3-hydroxytetradecanoyl)-D-glucosaminyl-1,6-beta-D-glucosamine 1,4'-bisphosphate => Lipid IVB. Palmitoylphosphatidylcholine + 2,3,2'3'-Tetrakis(3-hydroxytetradecanoyl)-D-glucosaminyl-1,6-beta-D-glucosamine 1,4'-bisphosphate <=> 2-Acyl-sn-glycero-3-phosphocholine + Lipid IVB (R12187, EC 2.3.1.251). Catalysed by lipid IVA palmitoyltransferase: pagP.
- Deacyl-lipid IVA => Deacyl-lipid IVB. Palmitoylphosphatidylcholine + Deacyl-lipid IVA <=> 2-Acyl-sn-glycero-3-phosphocholine + Deacyl-lipid IVB (R12200, EC 2.3.1.251). Catalysed by lipid IVA palmitoyltransferase: pagP.
- KDO2-lipid A => C16-KDO2-lipid A. Palmitoylphosphatidylcholine + KDO2-lipid A <=> 2-Acyl-sn-glycero-3-phosphocholine + C16-KDO2-lipid A (R12211, EC 2.3.1.251). Catalysed by lipid IVA palmitoyltransferase: pagP.
- Octadecanoyl-[acyl-carrier protein] + H. pylori KDO2-lipid IVA <=> Stearoyl-KDO2-lipid IVA + Acyl-carrier protein (R12193, EC 2.3.1.-). Catalysed by Kdo2-lipid IVA lauroyltransferase/acyltransferase: waaM_1, waaM_2, waaM_3.
- 3-Deoxy-D-manno-octulosonyl-lipid IV(A) + CMP-3-deoxy-D-manno-octulosonate <=> Di[3-deoxy-D-manno-octulosonyl]-lipid IV(A) + CMP (R06285, EC 2.4.99.13). Catalysed by 3-deoxy-D-manno-octulosonic-acid transferase: kdtA.

[Other genes on the map]
- TUM19329_13960: hypothetical protein [K02847; EC 2.4.99.26]
